Gut microbiome atlas model msp_1002: Synthesis and degradation of ketone bodies
Organism: unclassified Ruminococcaceae (metagenomic species pangenome msp_1002)
3 reactions.
The model file names no subsystems; reactions are grouped by the subsystem or pathway that their identifiers have in BiGG, VMH, KEGG or MetaCyc, so a group may be only a fragment of its pathway.

1. (S)-3-Hydroxy-3-methylglutaryl-CoA acetoacetate-lyase, EC 4.1.3.4
   HMG-CoA <-> Acetyl-CoA + Acetoacetate  (cytosol)

2. Succinyl-CoA:3-oxo-acid CoA-transferase, EC 2.8.3.5
   Succinyl-CoA + Acetoacetate <-> Succinate + Acetoacetyl-CoA  (cytosol)

3. (R)-3-Hydroxybutanoate:NAD+ oxidoreductase, EC 1.1.1.30
   NAD + (R)-3-Hydroxybutanoate <-> NADH + H+ + Acetoacetate  (cytosol)